Organism: Candidatus Rhodobacter oscarellae. Proteins placed by automatic annotation (unreviewed entries).

Sub-pathway: isopentenyl diphosphate from 1-deoxy-D-xylulose 5-phosphate
Step 1 of 6: 1-deoxy-D-xylulose-5-phosphate reductoisomerase (EC 1.1.1.267). Genes: dxr (AIOL_002259, A0A0J9GUM9)
  2-C-methyl-D-erythritol 4-phosphate + NADP(+) = 1-deoxy-D-xylulose 5-phosphate + NADPH + H(+) [RHEA:13717]
Step 3 of 6: 4-(cytidine 5'-diphospho)-2-C-methyl-D-erythritol kinase (EC 2.7.1.148). Genes: ispE (AIOL_000061, A0A0J9EAV1)
  4-CDP-2-C-methyl-D-erythritol + ATP = 4-CDP-2-C-methyl-D-erythritol 2-phosphate + ADP + H(+) [RHEA:18437]
Step 4 of 6: 2-C-methyl-D-erythritol 2,4-cyclodiphosphate synthase (EC 4.6.1.12); 2-C-methyl-D-erythritol 4-phosphate cytidylyltransferase (EC 2.7.7.60). Genes: ispDF (AIOL_002326, A0A0J9GUV6)
  4-CDP-2-C-methyl-D-erythritol 2-phosphate = 2-C-methyl-D-erythritol 2,4-cyclic diphosphate + CMP [RHEA:23864]
  2-C-methyl-D-erythritol 4-phosphate + CTP + H(+) = 4-CDP-2-C-methyl-D-erythritol + diphosphate [RHEA:13429]
Step 5 of 6: (E)-4-hydroxy-3-methylbut-2-enyl-diphosphate synthase (flavodoxin) (EC 1.17.7.3). Genes: ispG (AIOL_001376, A0A0J9E157)
  (2E)-4-hydroxy-3-methylbut-2-enyl diphosphate + oxidized [flavodoxin] + H2O + 2 H(+) = 2-C-methyl-D-erythritol 2,4-cyclic diphosphate + reduced [flavodoxin] [RHEA:43604]
Step 6 of 6: 4-hydroxy-3-methylbut-2-enyl diphosphate reductase (EC 1.17.7.4). Genes: ispH (AIOL_004234, A0A0J9H0J0)
  isopentenyl diphosphate + 2 oxidized [2Fe-2S]-[ferredoxin] + H2O = (2E)-4-hydroxy-3-methylbut-2-enyl diphosphate + 2 reduced [2Fe-2S]-[ferredoxin] + 2 H(+) [RHEA:24488]
  dimethylallyl diphosphate + 2 oxidized [2Fe-2S]-[ferredoxin] + H2O = (2E)-4-hydroxy-3-methylbut-2-enyl diphosphate + 2 reduced [2Fe-2S]-[ferredoxin] + 2 H(+) [RHEA:24825]

Pathway: isopentenyl diphosphate biosynthesis via DXP pathway (isoprenoid biosynthesis) in Candidatus Rhodobacter oscarellae.
